# Selenocompound metabolism - Staphylococcus simulans
KEGG pathway ssif00450
Organism: Staphylococcus simulans (Prokaryotes > Bacteria > Bacilli > Staphylococcus)
Genes are placed on KEGG's reference pathway by orthology. The organism may not use every step.
Class: Metabolism > Metabolism of other amino acids

[Reactions]
L-Selenocysteine => L-Alanine + Hydrogen selenide. L-Selenocysteine + Reduced acceptor <=> Hydrogen selenide + L-Alanine + Acceptor (R03599, EC 4.4.1.16). Catalysed by cysteine desulfurase / selenocysteine lyase: AL483_07365.
Selenate => Adenylyl selenate. ATP + Selenate <=> Diphosphate + Adenylyl selenate (R04929, EC 2.7.7.4). Catalysed by sulfate adenylyltransferase: sat (AL483_09575).
L-Selenocystathionine => Selenohomocysteine. L-Selenocystathionine + H2O <=> Selenohomocysteine + Ammonia + Pyruvate (R04941, EC 4.4.1.13). Catalysed by cysteine-S-conjugate beta-lyase: AL483_09795.
Selenohomocysteine => L-Selenomethionine. Selenohomocysteine + 5-Methyltetrahydropteroyltri-L-glutamate <=> L-Selenomethionine + Tetrahydropteroyltri-L-glutamate (R09365, EC 2.1.1.13, 2.1.1.14). Catalysed by 5-methyltetrahydropteroyltriglutamate--homocysteine methyltransferase: metE (AL483_09805); methionine synthase / methylenetetrahydrofolate reductase (NADH): AL483_09800.
L-Selenomethionine => Selenomethionyl-tRNA(Met). ATP + L-Selenomethionine + tRNA(Met) <=> AMP + Diphosphate + Selenomethionyl-tRNA(Met) (R04773, EC 6.1.1.10). Catalysed by methionyl-tRNA synthetase: AL483_09220.
Selenite => Hydrogen selenide. Hydrogen selenide + 3 NADP+ + 3 H2O <=> Selenite + 3 NADPH + 5 H+ (R03596, EC 1.8.1.9). Catalysed by thioredoxin reductase (NADPH): trxB (AL483_07770).
Methylselenic acid => Methaneselenol. 2 NADPH + 2 H+ + Methylselenic acid <=> 2 NADP+ + 2 H2O + Methaneselenol (R09372, EC 1.8.1.9). Catalysed by thioredoxin reductase (NADPH): trxB.

[Compounds on the reference map, across all species]
Protein; L-Alanine; Hydrogen selenide; Dimethyl selenide; Selenophosphoric acid; L-Selenomethionine; Selenomethionyl-tRNA(Met); Selenite; Adenylyl selenate; L-Selenocysteine; Se-Methyl-L-selenocysteine; Se-Methylselenomethionine; gamma-Glutamyl-Se-methylselenocysteine; Selenate; Selenohomocysteine; L-Selenocystathionine; Methaneselenol; L-Seryl-tRNA(Sec); L-Selenocysteinyl-tRNA(Sec); O-Phosphoseryl-tRNA(Sec); Selenodiglutathione; Glutathioselenol; Trimethylselenonium; 1-Methylseleno-N-acetyl-D-galactosamine; Methylselenic acid; Methylselenopyruvate; Methylselenocysteine Se-oxide
